A KEGG organism pathway
Organism: Vagococcus fluvialis (Prokaryotes > Bacteria > Bacilli > Vagococcus)
Genes are placed on KEGG's reference pathway by orthology. The organism may not use every step.

Reactions:
* Chloroacetaldehyde => Chloroacetic acid. Chloroacetaldehyde + NAD+ + H2O <=> Chloroacetic acid + NADH + H+ (R05286, EC 1.2.1.3). Catalysed by aldehyde dehydrogenase (NAD+): K5K99_11060, K5K99_11835.
* Chloroacetic acid => Glycolate. Chloroacetic acid + H2O <=> Glycolate + Hydrochloric acid (R05287, EC 3.8.1.2). Catalysed by 2-haloacid dehalogenase: K5K99_00850.
* trans-3-Chloro-2-propene-1-ol => trans-3-Chloroallyl aldehyde. trans-3-Chloro-2-propene-1-ol + NAD+ <=> trans-3-Chloroallyl aldehyde + NADH + H+ (R05233, EC 1.1.1.1). Catalysed by acetaldehyde dehydrogenase / alcohol dehydrogenase: adhE (K5K99_00690).
* trans-3-Chloroallyl aldehyde => trans-3-Chloroacrylic acid. trans-3-Chloroallyl aldehyde + H2O <=> trans-3-Chloroacrylic acid + 2 H+ (R05237, EC 1.2.1.3). Catalysed by aldehyde dehydrogenase (NAD+): K5K99_11060, K5K99_11835.
* cis-3-Chloro-2-propene-1-ol => cis-3-Chloroallyl aldehyde. cis-3-Chloro-2-propene-1-ol + NAD+ <=> cis-3-Chloroallyl aldehyde + NADH + H+ (R05234, EC 1.1.1.1). Catalysed by acetaldehyde dehydrogenase / alcohol dehydrogenase: adhE.
* cis-3-Chloroallyl aldehyde => cis-3-Chloroacrylic acid. cis-3-Chloroallyl aldehyde + H2O <=> cis-3-Chloroacrylic acid + 2 H+ (R05238, EC 1.2.1.3). Catalysed by aldehyde dehydrogenase (NAD+): K5K99_11060, K5K99_11835.

This pathway is Chloroalkane and chloroalkene degradation - Vagococcus fluvialis.
KEGG pathway vfv00625
Class: Metabolism > Xenobiotics biodegradation and metabolism
